Phosphatidylglycerol biosynthesis in Lactobacillus iners DSM 13335

Class: Phospholipid metabolism. Proteins placed by automatic annotation (unreviewed entries).

Sub-pathway: phosphatidylglycerol from CDP-diacylglycerol
Step 1 of 2: CDP-diacylglycerol--glycerol-3-phosphate 1-phosphatidyltransferase (EC 2.7.8.5). Genes: pgsA (HMPREF0520_0555, C8PBT5)
  a CDP-1,2-diacyl-sn-glycerol + sn-glycerol 3-phosphate = a 1,2-diacyl-sn-glycero-3-phospho-(1'-sn-glycero-3'-phosphate) + CMP + H(+) [RHEA:12593]
